Organism: Amborella trichopoda
Source: MapMan bin assignment (PLAZA 5.0)

Genes assigned to this bin (1):
- ATR0317G025

MapMan bin: Lipid metabolism > glycerolipid biosynthesis > phosphatidylethanolamine > mitochondrial phosphatidylserine decarboxylation pathway > phosphatidylserine decarboxylase
Identifier: 5.2.4.3.3
Parent bin: Lipid metabolism > glycerolipid biosynthesis > phosphatidylethanolamine > mitochondrial phosphatidylserine decarboxylation pathway
